One subsystem of Gut microbiome atlas model msp_1891, a genome-scale metabolic model of unclassified Blautia (metagenomic species pangenome msp_1891): 9 reactions.
The model file names no subsystems; reactions are grouped by the subsystem or pathway that their identifiers have in BiGG, VMH, KEGG or MetaCyc, so a group may be only a fragment of its pathway.

reaction | equation | compartment | EC | gene rule | PMID
alpha-D-Glucose:NADP+ 1-oxidoreductase | NADPH + D-Glucose + H+ => NADP + Sorbitol | cytosol | 1.1.1.21 | - | -
D-Glucitol:NAD+ 2-oxidoreductase | NAD + Sorbitol <=> NADH + H+ + D-Fructose | cytosol | 1.1.1.14, 1.1.1.15 | - | -
ATP:D-fructose-1-phosphate 6-phosphotransferase | ATP + D-fructose-1-phosphate => ADP + D-fructose-1,6-bisphosphate | cytosol | 2.7.1.56 | - | -
D-Fructose 1-phosphate D-glyceraldehyde-3-phosphate-lyase | D-fructose-1-phosphate => Glycerone-phosphate + D-Glyceraldehyde | cytosol | 4.1.2.13 | - | -
ATP:L-rhamnulose 1-phosphotransferase | ATP + L-Rhamnulose <=> ADP + L-Rhamnulose 1-phosphate | cytosol | 2.7.1.5 | - | -
ATP:6-deoxy-L-galactose 1-phosphotransferase | ATP + L-Fucose <=> ADP + L-Fucose 1-phosphate | cytosol | 2.7.1.52 | - | -
GTP:L-fucose-1-phosphate guanylyltransferase | GTP + L-Fucose 1-phosphate <=> PPi + GDP-L-fucose | cytosol | 2.7.7.30 | - | -
ATP:L-fuculose 1-phosphotransferase | ATP + L-Fuculose => ADP + L-Fuculose1-phosphate | cytosol | 2.7.1.51 | - | -
Protein-N(pai)-phosphohistidine:sugar N(pai)-phosphotransferase | H+ + D-Mannose + Protein N-pros-phosphohistidine => D-mannose-6-phosphate + Protein histidine | cytosol | 2.7.1.69 | - | -

Subsystem: Fructose and mannose metabolism